Organism: Polynucleobacter wuianus. Proteins placed by automatic annotation (unreviewed entries).

Member: phosphoenolpyruvate carboxykinase (GTP) (EC 4.1.1.32). Genes: pckG (A8O14_11460, A0A191UHZ5)
  oxaloacetate + GTP = phosphoenolpyruvate + GDP + CO2 [RHEA:10388]
Member: pyruvate, water dikinase (EC 2.7.9.2). Genes: A8O14_02890 (A0A191UE13)
  pyruvate + ATP + H2O = phosphoenolpyruvate + AMP + phosphate + 2 H(+) [RHEA:11364]
Member: glucose-6-phosphate isomerase (EC 5.3.1.9). Genes: pgi (A8O14_06000, A0A191UF61)
  alpha-D-glucose 6-phosphate = beta-D-fructose 6-phosphate [RHEA:11816]
Member: triose-phosphate isomerase (EC 5.3.1.1). Genes: tpiA (A8O14_04720, A0A191UEH8)
  D-glyceraldehyde 3-phosphate = dihydroxyacetone phosphate [RHEA:18585]

Pathway: gluconeogenesis (carbohydrate biosynthesis) in Polynucleobacter wuianus.
